Protein homeostasis > protein quality control > ribosome-associated chaperone activities > co-chaperone (ZRF)
Oropetium thomaeum, MapMan bin assignment (PLAZA 5.0)

Identifier: 19.1.2.3
Parent bin: Protein homeostasis > protein quality control > ribosome-associated chaperone activities

Genes assigned to this bin (1):
- Ot_Chr6_g08838
